XMP biosynthesis via de novo pathway in Agrococcus jejuensis

Class: Purine metabolism. Proteins placed by automatic annotation (unreviewed entries).

Sub-pathway: XMP from IMP
Step 1 of 1: IMP dehydrogenase (EC 1.1.1.205). Genes: guaB (SAMN04489720_0947, A0A1G8BHC8)
  IMP + NAD(+) + H2O = XMP + NADH + H(+) [RHEA:11708]
